# Novobiocin biosynthesis - Priestia aryabhattai
KEGG pathway parh00401
Organism: Priestia aryabhattai (Prokaryotes > Bacteria > Bacilli > Priestia)
Genes are placed on KEGG's reference pathway by orthology. The organism may not use every step.
Only part of this genome's gene assignments is listed here.
Class: Metabolism > Biosynthesis of other secondary metabolites

[Reactions]
* L-Tyrosine <=> 3-(4-Hydroxyphenyl)pyruvate. L-Tyrosine + 2-Oxoglutarate <=> 3-(4-Hydroxyphenyl)pyruvate + L-Glutamate (R00734, EC 2.6.1.57). Catalysed by aromatic-amino-acid transaminase: I5S86_08545.
